A KEGG organism pathway
Organism: Molothrus ater (brown-headed cowbird) (Eukaryotes > Animals > Birds > Passeriformes)
Projected from a reference pathway through KEGG orthologs, so not all of it need apply to this organism.
Only part of this genome's gene assignments is listed here.

Reaction sequence 1
(1) 1-Phosphatidyl-D-myo-inositol => 1-Phosphatidyl-1D-myo-inositol 4-phosphate. ATP + 1-Phosphatidyl-D-myo-inositol <=> ADP + 1-Phosphatidyl-1D-myo-inositol 4-phosphate (R03361, EC 2.7.1.67). Catalysed by phosphatidylinositol 4-kinase A: PI4KA (118692854); phosphatidylinositol 4-kinase B: PI4KB (118696117).
(2) 1-Phosphatidyl-1D-myo-inositol 4-phosphate => 1-Phosphatidyl-D-myo-inositol 4,5-bisphosphate. ATP + 1-Phosphatidyl-1D-myo-inositol 4-phosphate <=> ADP + 1-Phosphatidyl-D-myo-inositol 4,5-bisphosphate (R03469, EC 2.7.1.68). Catalysed by 1-phosphatidylinositol-4-phosphate 5-kinase: PIP5K1C (118696863), PIP5K1B (118699478).
(3) 1-Phosphatidyl-D-myo-inositol 4,5-bisphosphate => D-myo-Inositol 1,4,5-trisphosphate. 1-Phosphatidyl-D-myo-inositol 4,5-bisphosphate + H2O <=> D-myo-Inositol 1,4,5-trisphosphate + 1,2-Diacyl-sn-glycerol (R03435, EC 3.1.4.11). Catalysed by phosphatidylinositol phospholipase C, gamma-1: PLCG1 (118694417), 118695508; phosphatidylinositol phospholipase C, delta: PLCD1 (118684025), PLCD4 (118688669), PLCD3 (118696621); phosphatidylinositol phospholipase C, beta: PLCB1 (118684839), PLCB4 (118684866), PLCB2 (118687777); phosphatidylinositol phospholipase C, gamma-2: PLCG2 (118691427); phosphatidylinositol phospholipase C, epsilon: PLCE1 (118688188); phosphatidylinositol phospholipase C, eta: PLCH1 (118690346), PLCH2 (118694995).
(4) D-myo-Inositol 1,4,5-trisphosphate => 1D-myo-Inositol 1,3,4,5-tetrakisphosphate. ATP + D-myo-Inositol 1,4,5-trisphosphate <=> ADP + 1D-myo-Inositol 1,3,4,5-tetrakisphosphate (R03433, EC 2.7.1.127). Catalysed by 1D-myo-inositol-triphosphate 3-kinase: ITPKB (118685345), ITPKA (118687849).

Reaction sequence 2
(1) 1D-myo-Inositol 1,3,4-trisphosphate => 1D-myo-Inositol 1,3,4,6-tetrakisphosphate. ATP + 1D-myo-Inositol 1,3,4-trisphosphate <=> ADP + 1D-myo-Inositol 1,3,4,6-tetrakisphosphate (R03429, EC 2.7.1.159). Catalysed by inositol-1,3,4-trisphosphate 5/6-kinase / inositol-tetrakisphosphate 1-kinase: ITPK1 (118687451).
(2) 1D-myo-Inositol 1,3,4,6-tetrakisphosphate => 1D-myo-Inositol 1,3,4,5,6-pentakisphosphate. ATP + 1D-myo-Inositol 1,3,4,6-tetrakisphosphate <=> ADP + 1D-myo-Inositol 1,3,4,5,6-pentakisphosphate (R03478, EC 2.7.1.140). Catalysed by inositol-polyphosphate multikinase: IPMK (118688066).
(3) 1D-myo-Inositol 1,3,4,5,6-pentakisphosphate => Phytic acid. Phytic acid + ADP <=> 1D-myo-Inositol 1,3,4,5,6-pentakisphosphate + ATP (R05202, EC 2.7.1.158). Catalysed by inositol-pentakisphosphate 2-kinase: IPPK (118691528).

Reaction sequence 3 (genes listed for only part of it)
(1) 1D-myo-Inositol 1,3,4,5-tetrakisphosphate => 1D-myo-Inositol 1,3,4-trisphosphate. 1D-myo-Inositol 1,3,4,5-tetrakisphosphate + H2O <=> 1D-myo-Inositol 1,3,4-trisphosphate + Orthophosphate (R03430, EC 3.1.3.56). Catalysed by inositol polyphosphate 5-phosphatase INPP5J/K: INPP5K (118694200).
(2) 1D-myo-Inositol 1,3,4-trisphosphate => D-myo-Inositol 3,4-bisphosphate. Reaction R03427.
(3) D-myo-Inositol 3,4-bisphosphate => 1D-myo-Inositol 3-phosphate. D-myo-Inositol 3,4-bisphosphate + H2O <=> 1D-myo-Inositol 3-phosphate + Orthophosphate (R04372, EC 3.1.3.66). Catalysed by inositol polyphosphate-4-phosphatase: INPP4B (118686689), INPP4A (118690006).
(4) 1D-myo-Inositol 3-phosphate => myo-Inositol. 1D-myo-Inositol 3-phosphate + H2O <=> myo-Inositol + Orthophosphate (R01187, EC 3.1.3.25). Catalysed by myo-inositol-1(or 4)-monophosphatase: IMPA2 (118700122), IMPA1 (118701958).

Further reactions
1-Phosphatidyl-D-myo-inositol => Inositol 1-phosphate. 1-Phosphatidyl-D-myo-inositol + H2O <=> Inositol 1-phosphate + 1,2-Diacyl-sn-glycerol (R03332, EC 3.1.4.11, 4.6.1.13). Catalysed by phosphatidylinositol phospholipase C, gamma-1: PLCG1, 118695508; 1-phosphatidylinositol phosphodiesterase: 118689713; phosphatidylinositol phospholipase C, delta: PLCD1, PLCD4, PLCD3; phosphatidylinositol phospholipase C, beta: PLCB1, PLCB4, PLCB2; phosphatidylinositol phospholipase C, gamma-2: PLCG2; phosphatidylinositol phospholipase C, epsilon: PLCE1; phosphatidylinositol phospholipase C, eta: PLCH1, PLCH2.
Inositol 1-phosphate => myo-Inositol. Inositol 1-phosphate + H2O <=> myo-Inositol + Orthophosphate (R01185, EC 3.1.3.25). Catalysed by myo-inositol-1(or 4)-monophosphatase: IMPA2, IMPA1.
3-Oxopropanoate => Acetyl-CoA. 3-Oxopropanoate + CoA + NAD+ <=> Acetyl-CoA + CO2 + NADH + H+ (R00705, EC 1.2.1.18, 1.2.1.27). Catalysed by malonate-semialdehyde dehydrogenase (acetylating) / methylmalonate-semialdehyde dehydrogenase: ALDH6A1 (118687912).
3-Oxopropanoate => Acetyl-CoA. 3-Oxopropanoate + CoA + NADP+ <=> Acetyl-CoA + CO2 + NADPH + H+ (R00706, EC 1.2.1.18). Catalysed by malonate-semialdehyde dehydrogenase (acetylating) / methylmalonate-semialdehyde dehydrogenase: ALDH6A1.
Glycerone phosphate => D-Glyceraldehyde 3-phosphate. D-Glyceraldehyde 3-phosphate <=> Glycerone phosphate (R01015, EC 5.3.1.1). Catalysed by triosephosphate isomerase (TIM): TPI1 (118700037).
1-Phosphatidyl-D-myo-inositol => 1-Phosphatidyl-1D-myo-inositol 3-phosphate. ATP + 1-Phosphatidyl-D-myo-inositol <=> ADP + 1-Phosphatidyl-1D-myo-inositol 3-phosphate (R03362, EC 2.7.1.137, 2.7.1.154). Catalysed by phosphatidylinositol 3-kinase: PIK3C3 (118699213); phosphatidylinositol-4-phosphate 3-kinase: PIK3C2A (118687100), PIK3C2B (118696392), PIK3C2G (118698467).
1-Phosphatidyl-1D-myo-inositol 3-phosphate => 1-Phosphatidyl-D-myo-inositol. 1-Phosphatidyl-1D-myo-inositol 3-phosphate + H2O <=> 1-Phosphatidyl-D-myo-inositol + Orthophosphate (R03363, EC 3.1.3.64, 3.1.3.67). Catalysed by myotubularin: MTM1 (118698715); phosphatidylinositol-3,4,5-trisphosphate 3-phosphatase and dual-specificity protein phosphatase PTEN: PTEN (118688108).
Phosphatidylinositol-3,4,5-trisphosphate => 1-Phosphatidyl-D-myo-inositol 4,5-bisphosphate. Phosphatidylinositol-3,4,5-trisphosphate + H2O <=> 1-Phosphatidyl-D-myo-inositol 4,5-bisphosphate + Orthophosphate (R04513, EC 3.1.3.67). Catalysed by phosphatidylinositol-3,4,5-trisphosphate 3-phosphatase and dual-specificity protein phosphatase PTEN: PTEN.
1-Phosphatidyl-D-myo-inositol 4,5-bisphosphate => 1-Phosphatidyl-1D-myo-inositol 4-phosphate. 1-Phosphatidyl-D-myo-inositol 4,5-bisphosphate + H2O <=> 1-Phosphatidyl-1D-myo-inositol 4-phosphate + Orthophosphate (R04404, EC 3.1.3.36). Catalysed by inositol polyphosphate 5-phosphatase INPP5B/F: INPP5B (118695576), OCRL (118698682); inositol polyphosphate 5-phosphatase INPP5E: INPP5E (118693371); synaptojanin: SYNJ2 (118684662), SYNJ1 (118699963).
1-Phosphatidyl-1D-myo-inositol 4-phosphate => 1-Phosphatidyl-1D-myo-inositol 3,4-bisphosphate. ATP + 1-Phosphatidyl-1D-myo-inositol 4-phosphate <=> ADP + 1-Phosphatidyl-1D-myo-inositol 3,4-bisphosphate (R05795, EC 2.7.1.154). Catalysed by phosphatidylinositol-4-phosphate 3-kinase: PIK3C2A, PIK3C2B, PIK3C2G.
1-Phosphatidyl-1D-myo-inositol 3,4-bisphosphate => 1-Phosphatidyl-1D-myo-inositol 3-phosphate. 1-Phosphatidyl-1D-myo-inositol 3,4-bisphosphate + H2O <=> 1-Phosphatidyl-1D-myo-inositol 3-phosphate + Orthophosphate (R07299, EC 3.1.3.66). Catalysed by inositol polyphosphate-4-phosphatase: INPP4B, INPP4A.
1-Phosphatidyl-1D-myo-inositol 3-phosphate => 1-Phosphatidyl-1D-myo-inositol 3,5-bisphosphate. ATP + 1-Phosphatidyl-1D-myo-inositol 3-phosphate <=> ADP + 1-Phosphatidyl-1D-myo-inositol 3,5-bisphosphate (R05802, EC 2.7.1.150). Catalysed by 1-phosphatidylinositol-3-phosphate 5-kinase: PIKFYVE (118688752).
1-Phosphatidyl-1D-myo-inositol 3,5-bisphosphate => 1-Phosphatidyl-1D-myo-inositol 5-phosphate. 1-Phosphatidyl-1D-myo-inositol 3,5-bisphosphate + H2O <=> 1-Phosphatidyl-1D-myo-inositol 5-phosphate + Orthophosphate (R10928, EC 3.1.3.95). Catalysed by myotubularin: MTM1; myotubularin-related protein 1/2: MTMR2 (118686577), MTMR1 (118698784); myotubularin-related protein 3/4: MTMR3 (118692839), MTMR4 (118694141); myotubularin-related protein 14: MTMR14 (118691692).
1-Phosphatidyl-1D-myo-inositol 5-phosphate => 1-Phosphatidyl-D-myo-inositol 4,5-bisphosphate. ATP + 1-Phosphatidyl-1D-myo-inositol 5-phosphate <=> ADP + 1-Phosphatidyl-D-myo-inositol 4,5-bisphosphate (R05803, EC 2.7.1.149). Catalysed by 1-phosphatidylinositol-5-phosphate 4-kinase: PIP4K2B (118696649), PIP4K2C (118697264), PIP4K2A (118701600).
1-Phosphatidyl-D-myo-inositol 4,5-bisphosphate => Phosphatidylinositol-3,4,5-trisphosphate. ATP + 1-Phosphatidyl-D-myo-inositol 4,5-bisphosphate <=> ADP + Phosphatidylinositol-3,4,5-trisphosphate (R04545, EC 2.7.1.153). Catalysed by phosphatidylinositol-4,5-bisphosphate 3-kinase catalytic subunit alpha/beta/delta: PIK3CA (118689933), PIK3CB (118690343), PIK3CD (118694961); phosphatidylinositol-4,5-bisphosphate 3-kinase catalytic subunit gamma: PIK3CG (118698147).
Phosphatidylinositol-3,4,5-trisphosphate => 1-Phosphatidyl-1D-myo-inositol 3,4-bisphosphate. Phosphatidylinositol-3,4,5-trisphosphate + H2O <=> 1-Phosphatidyl-1D-myo-inositol 3,4-bisphosphate + Orthophosphate (R09827, EC 3.1.3.36, 3.1.3.86). Catalysed by inositol polyphosphate 5-phosphatase INPP5B/F: INPP5B, OCRL; phosphatidylinositol-3,4,5-trisphosphate 5-phosphatase 1: INPP5D (118690246); phosphatidylinositol-3,4,5-trisphosphate 5-phosphatase 2: INPPL1 (118688327), 118698716; inositol polyphosphate 5-phosphatase INPP5E: INPP5E; synaptojanin: SYNJ2, SYNJ1.
1-Phosphatidyl-1D-myo-inositol 3,5-bisphosphate => 1-Phosphatidyl-1D-myo-inositol 3-phosphate. 1-Phosphatidyl-1D-myo-inositol 3,5-bisphosphate + H2O <=> 1-Phosphatidyl-1D-myo-inositol 3-phosphate + Orthophosphate (R12124, EC 3.1.3.-). Catalysed by phosphatidylinositol 3,5-bisphosphate 5-phosphatase: FIG4 (118684886).
1-Phosphatidyl-1D-myo-inositol 4-phosphate => 1-Phosphatidyl-D-myo-inositol. 1-Phosphatidyl-1D-myo-inositol 4-phosphate + H2O <=> 1-Phosphatidyl-D-myo-inositol + Orthophosphate (R11680, EC 3.1.3.-). Catalysed by phosphatidylinositol 4-phosphatase: SACM1L (118699099); phosphatidylinositol 4-phosphatase: INPP5F (118688088).
D-myo-Inositol 1,4,5-trisphosphate => 1D-myo-Inositol 1,4-bisphosphate. D-myo-Inositol 1,4,5-trisphosphate + H2O <=> 1D-myo-Inositol 1,4-bisphosphate + Orthophosphate (R03394, EC 3.1.3.56). Catalysed by inositol polyphosphate 5-phosphatase INPP5J/K: INPP5K.
myo-Inositol 4-phosphate => myo-Inositol. myo-Inositol 4-phosphate + H2O <=> myo-Inositol + Orthophosphate (R01186, EC 3.1.3.25). Catalysed by myo-inositol-1(or 4)-monophosphatase: IMPA2, IMPA1.
D-myo-Inositol 1,4,5-trisphosphate => 1D-myo-Inositol 1,4,5,6-tetrakisphosphate. ATP + D-myo-Inositol 1,4,5-trisphosphate <=> ADP + 1D-myo-Inositol 1,4,5,6-tetrakisphosphate (R05800, EC 2.7.1.151). Catalysed by inositol-polyphosphate multikinase: IPMK.
1D-myo-Inositol 1,4,5,6-tetrakisphosphate => 1D-myo-Inositol 1,3,4,5,6-pentakisphosphate. ATP + 1D-myo-Inositol 1,4,5,6-tetrakisphosphate <=> ADP + 1D-myo-Inositol 1,3,4,5,6-pentakisphosphate (R05801, EC 2.7.1.151). Catalysed by inositol-polyphosphate multikinase: IPMK.
1D-myo-Inositol 1,3,4,5-tetrakisphosphate => D-myo-Inositol 1,4,5-trisphosphate. 1D-myo-Inositol 1,3,4,5-tetrakisphosphate + H2O <=> D-myo-Inositol 1,4,5-trisphosphate + Orthophosphate (R03434, EC 3.1.3.62). Catalysed by multiple inositol-polyphosphate phosphatase / 2,3-bisphosphoglycerate 3-phosphatase: MINPP1 (118688276).
1D-myo-Inositol 1,3,4-trisphosphate => 1D-myo-Inositol 1,3,4,5-tetrakisphosphate. ATP + 1D-myo-Inositol 1,3,4-trisphosphate <=> ADP + 1D-myo-Inositol 1,3,4,5-tetrakisphosphate (R03428, EC 2.7.1.159). Catalysed by inositol-1,3,4-trisphosphate 5/6-kinase / inositol-tetrakisphosphate 1-kinase: ITPK1.
Phytic acid => 1-Diphosinositol pentakisphosphate. ATP + Phytic acid <=> ADP + 1-Diphosinositol pentakisphosphate (R05799, EC 2.7.4.24). Catalysed by inositol-hexakisphosphate/diphosphoinositol-pentakisphosphate 1-kinase: PPIP5K1 (118690794), PPIP5K2 (118699765).
1-Diphosinositol pentakisphosphate => 1D-myo-Inositol 1,5-bis(diphosphate) 2,3,4,6-tetrakisphosphate. ATP + 1-Diphosinositol pentakisphosphate <=> ADP + 1D-myo-Inositol 1,5-bis(diphosphate) 2,3,4,6-tetrakisphosphate (R10548, EC 2.7.4.21). Catalysed by inositol-hexakisphosphate 5-kinase: IP6K1 (118691621), IP6K2 (118691626).
Phytic acid => 5-PP-InsP5. ATP + Phytic acid <=> ADP + 5-PP-InsP5 (R09087, EC 2.7.4.21). Catalysed by inositol-hexakisphosphate 5-kinase: IP6K1, IP6K2.
5-PP-InsP5 => 1D-myo-Inositol 1,5-bis(diphosphate) 2,3,4,6-tetrakisphosphate. ATP + 5-PP-InsP5 <=> ADP + 1D-myo-Inositol 1,5-bis(diphosphate) 2,3,4,6-tetrakisphosphate (R08964, EC 2.7.4.24). Catalysed by inositol-hexakisphosphate/diphosphoinositol-pentakisphosphate 1-kinase: PPIP5K1, PPIP5K2.
D-myo-Inositol 1,3-bisphosphate => Inositol 1-phosphate. D-myo-Inositol 1,3-bisphosphate + H2O <=> Inositol 1-phosphate + Orthophosphate (R03330, EC 3.1.3.64). Catalysed by myotubularin: MTM1.
1D-myo-Inositol 3,4,5,6-tetrakisphosphate <=> 1D-myo-Inositol 1,3,4,5,6-pentakisphosphate. ATP + 1D-myo-Inositol 3,4,5,6-tetrakisphosphate <=> ADP + 1D-myo-Inositol 1,3,4,5,6-pentakisphosphate (R03479, EC 2.7.1.134). Catalysed by inositol-1,3,4-trisphosphate 5/6-kinase / inositol-tetrakisphosphate 1-kinase: ITPK1.
D-Glucose 6-phosphate <=> 1D-myo-Inositol 3-phosphate (R07324, EC 5.5.1.4). Catalysed by myo-inositol-1-phosphate synthase: ISYNA1 (118696999).

The pathway described above: Inositol phosphate metabolism - Molothrus ater (brown-headed cowbird)
KEGG pathway mate00562
Class: Metabolism > Carbohydrate metabolism

Modules complete in this genome
Inositol phosphate metabolism, PI=> PIP2 => Ins(1,4,5)P3 => Ins(1,3,4,5)P4 (M00130)
Inositol phosphate metabolism, Ins(1,3,4)P3 => phytate (M00132)
